Protein sumoylation in Cyprinus carpio carpio

Class: Protein modification. Proteins placed by automatic annotation (unreviewed entries).

Other members. Genes: ENSCCRG00000000370.2 (A0A8C0XWA4), ENSCCRG00000001245.2 (A0A8C0XY92), ENSCCRG00000005947.2 (A0A8C0YJJ9), ENSCCRG00000070797.1 (A0A8C1ASN6), ENSCCRG00000012580.2 (A0A8C1ATB8), ENSCCRG00000074259.1 (A0A8C1ATC0), ENSCCRG00000020596.2 (A0A8C1BTX3), ENSCCRG00000030976.2 (A0A8C1D3E0), ENSCCRG00000043261.2 (A0A8C1EPM7), ENSCCRG00000048240.2 (A0A8C1F911), ENSCCRG00000066280.1 (A0A8C1FAA5)
